MapMan bin: Amino acid metabolism > biosynthesis > aspartate family > aspartate-derived amino acids > methionine > S-methylmethionine cycle
Species: Tripterygium wilfordii
Database: MapMan bin assignment (PLAZA 5.0)
Identifier: 4.1.2.2.6.3
Parent bin: Amino acid metabolism > biosynthesis > aspartate family > aspartate-derived amino acids > methionine
Child terms with annotated genes: Amino acid metabolism > biosynthesis > aspartate family > aspartate-derived amino acids > methionine > S-methylmethionine cycle > homocysteine S-methyltransferase (3); Amino acid metabolism > biosynthesis > aspartate family > aspartate-derived amino acids > methionine > S-methylmethionine cycle > methionine S-methyltransferase (1)

Amino acid metabolism > biosynthesis > aspartate family > aspartate-derived amino acids > methionine > S-methylmethionine cycle > homocysteine S-methyltransferase (3):
TWI79G0565, TWI12G1235, TWI75G1394

Amino acid metabolism > biosynthesis > aspartate family > aspartate-derived amino acids > methionine > S-methylmethionine cycle > methionine S-methyltransferase (1):
TWI23G0559
